Protein ubiquitination in Pieris macdunnoughi

Class: Protein modification. Proteins placed by automatic annotation (unreviewed entries).

Other members. Genes: PMACD_LOCUS250 (A0A821L2Q0), PMACD_LOCUS943 (A0A821LSK1), PMACD_LOCUS1003 (A0A821LT99), PMACD_LOCUS1123 (A0A821LVH6), PMACD_LOCUS1309 (A0A821M2B1), PMACD_LOCUS1264 (A0A821M2M6), PMACD_LOCUS1270 (A0A821M3S0), PMACD_LOCUS1408 (A0A821M5Q9), PMACD_LOCUS1905 (A0A821MNA2), PMACD_LOCUS2067 (A0A821MX66), PMACD_LOCUS2086 (A0A821MZ51), PMACD_LOCUS2329 (A0A821N9W8), PMACD_LOCUS2436 (A0A821NDJ2), PMACD_LOCUS3404 (A0A821PCC7), PMACD_LOCUS4362 (A0A821PYL0), PMACD_LOCUS4360 (A0A821Q3G7), PMACD_LOCUS4483 (A0A821Q7L0), PMACD_LOCUS4718 (A0A821QAM2), PMACD_LOCUS6367 (A0A821RIW6), PMACD_LOCUS6397 (A0A821RKX7), PMACD_LOCUS6366 (A0A821RL99), PMACD_LOCUS6758 (A0A821RQ90), PMACD_LOCUS6601 (A0A821RQB3), PMACD_LOCUS6861 (A0A821S0W8), PMACD_LOCUS7132 (A0A821S391), PMACD_LOCUS8239 (A0A821T0H6), PMACD_LOCUS8643 (A0A821T3D4), PMACD_LOCUS8640 (A0A821T4X2), PMACD_LOCUS8961 (A0A821TAY4), PMACD_LOCUS8839 (A0A821TIS9), PMACD_LOCUS9248 (A0A821TUK7), PMACD_LOCUS9459 (A0A821TVC9), PMACD_LOCUS11226 (A0A821V3A6), PMACD_LOCUS11509 (A0A821V9Q1), PMACD_LOCUS11863 (A0A821VH20), PMACD_LOCUS11860 (A0A821VJ13), PMACD_LOCUS12179 (A0A821VND1), PMACD_LOCUS11990 (A0A821VNR1), PMACD_LOCUS13583 (A0A821WKJ9), PMACD_LOCUS13492 (A0A821WLF9), PMACD_LOCUS13929 (A0A821WSW8), PMACD_LOCUS13918 (A0A821X039), PMACD_LOCUS14537 (A0A821X6M6), PMACD_LOCUS14717 (A0A821XCR9), PMACD_LOCUS15034 (A0A821XEQ7), PMACD_LOCUS15035 (A0A821XHV4), PMACD_LOCUS15827 (A0A821XZM1), PMACD_LOCUS15855 (A0A821Y4C1), PMACD_LOCUS16079 (A0A821Y4Q2), PMACD_LOCUS16082 (A0A821YIM6)
